# Sulfur relay system - Hyphococcus formosus
KEGG pathway hfo04122
Organism: Hyphococcus formosus (Prokaryotes > Bacteria > Alphaproteobacteria > Hyphococcus)
Derived from the reference map by orthology, which does not show that the pathway is active here.
Only part of this genome's gene assignments is listed here.
Class: Genetic Information Processing > Folding, sorting and degradation

Genes
mnmA (ABFZ83_02090): tRNA-uridine 2-sulfurtransferase [K00566; EC 2.8.1.13]
thiS (ABFZ83_01495): sulfur carrier protein [K03154]
moaC (ABFZ83_05235): cyclic pyranopterin monophosphate synthase [K03637; EC 4.6.1.17]
moaB (ABFZ83_05240): molybdopterin adenylyltransferase [K03638; EC 2.7.7.75]
moaA (ABFZ83_05255): GTP 3',8-cyclase [K03639; EC 4.1.99.22]
ABFZ83_12235: sulfurtransferase TusA family protein [K04085; EC 2.8.1.-]
moeB (ABFZ83_11390): molybdopterin-synthase adenylyltransferase [K21029; EC 2.7.7.80]
